Protein homeostasis > ubiquitin-proteasome system > ubiquitin-fold protein conjugation > ubiquitin conjugation (ubiquitylation) > ubiquitin-ligase E3 activities > RING-domain E3 ligase activities > RING-H2-class ligase activities > ubiquitin protein ligase (BRIZ)
Zea mays, MapMan bin assignment (PLAZA 5.0)

Identifier: 19.2.2.1.4.3.3.4
Parent bin: Protein homeostasis > ubiquitin-proteasome system > ubiquitin-fold protein conjugation > ubiquitin conjugation (ubiquitylation) > ubiquitin-ligase E3 activities > RING-domain E3 ligase activities > RING-H2-class ligase activities

Genes assigned to this bin (2):
- LOC100191553 (zinc finger (ubiquitin-hydrolase) domain-containing protein)
- LOC100282389 (RING-type E3 ubiquitin transferase)
